Glycolysis / Gluconeogenesis in Bacillus dielmoensis
Subsystem of EMBL GEMs Bacillus dielmoensis, a genome-scale metabolic model of Bacillus dielmoensis. It holds 21 reactions and 30 genes.
The model file names no subsystems; reactions are grouped by the subsystem or pathway that their identifiers have in BiGG, VMH, KEGG or MetaCyc, so a group may be only a fragment of its pathway.

reaction | equation | compartment | EC | gene rule | PMID
ALCD2y: Alcohol dehydrogenase (ethanol, NADP) | Ethanol + NADP+ <-> Acetaldehyde + H+ + NADPH | cytosol | 1.1.1.1, 1.1.1.184, 1.1.1.2 | WP_042454729.1 or WP_042461529.1 | -
ENO: Enolase | D-Glycerate 2-phosphate <-> H2O + Phosphoenolpyruvate | cytosol | 4.2.1.11 | WP_042462887.1 | -
PYK: Pyruvate kinase | ADP + H+ + Phosphoenolpyruvate -> ATP + Pyruvate | cytosol | 2.7.1.40 | WP_042455505.1 or WP_042459640.1 | -
LDH_L: L-lactate dehydrogenase | L-Lactate + NAD+ <-> H+ + NADH + Pyruvate | cytosol | 1.1.1.27 | WP_042458390.1 or WP_042460012.1 | -
PDH: Pyruvate dehydrogenase | CoA + NAD+ + Pyruvate -> Acetyl-CoA + CO2 + NADH | cytosol | 2.3.1.12 | (WP_042455998.1 and WP_042456000.1 and WP_042456003.1) or (WP_042455996.1 and WP_042455998.1 and WP_042456000.1 and WP_042456003.1) | -
POR_syn: Pyruvate-ferredoxin oxidoreductase | CoA + Pyruvate + 2 Oxidized ferredoxin -> Acetyl-CoA + CO2 + H+ + 2 Reduced ferredoxin | cytosol | 1.2.7.1, 1.2.7.11 | - | -
PPS: Phosphoenolpyruvate synthase | ATP + H2O + Pyruvate -> AMP + 2 H+ + Phosphoenolpyruvate + Phosphate | cytosol | 2.7.9.2 | WP_042457245.1 | -
GCCc: Glycine-cleavage complex | NAD+ + Dihydrolipolprotein -> H+ + NADH + Lipoylprotein | cytosol | 1.8.1.4 | WP_042456003.1 | -
PGM: Phosphoglycerate mutase | D-Glycerate 2-phosphate <-> 3-Phospho-D-glycerate | cytosol | 5.4.2.12 | WP_042455120.1 or WP_042459465.1 | -
FBA: Fructose-bisphosphate aldolase | D-Fructose 1,6-bisphosphate <-> Dihydroxyacetone phosphate + Glyceraldehyde 3-phosphate | cytosol | 4.1.2.13 | WP_042463623.1 | -
TPI: Triose-phosphate isomerase | Dihydroxyacetone phosphate <-> Glyceraldehyde 3-phosphate | cytosol | 5.3.1.1 | WP_042462893.1 | -
GAPD: Glyceraldehyde-3-phosphate dehydrogenase | Glyceraldehyde 3-phosphate + NAD+ + Phosphate <-> 3-Phospho-D-glyceroyl phosphate + H+ + NADH | cytosol | 1.2.1.59 | WP_042462899.1 | -
GAPDi_nadp: Glyceraldehyde-3-phosphate dehydrogenase (NAD(P)+) (phosphorylating) | 3-Phospho-D-glyceroyl phosphate + H+ + NADPH -> Glyceraldehyde 3-phosphate + NADP+ + Phosphate | cytosol | 1.2.1.59 | WP_042459610.1 | -
FBP: Fructose-bisphosphatase | D-Fructose 1,6-bisphosphate + H2O -> D-Fructose 6-phosphate + Phosphate | cytosol | 3.1.3.11 | WP_042463616.1 | -
PFK: Phosphofructokinase | ATP + D-Fructose 6-phosphate -> ADP + D-Fructose 1,6-bisphosphate + H+ | cytosol | 2.7.1.11 | WP_042459643.1 | -
PGI: Glucose-6-phosphate isomerase | D-Glucose 6-phosphate <-> D-Fructose 6-phosphate | cytosol | 5.3.1.9 | WP_042461133.1 | -
G6PP: Glucose-6-phosphate phosphatase | D-Glucose 6-phosphate + H2O -> D-Glucose + Phosphate | cytosol | 3.1.3.9 | WP_042457272.1 | -
HEX1: Hexokinase (D-glucose:ATP) | ATP + D-Glucose -> ADP + D-Glucose 6-phosphate + H+ | cytosol | 2.7.1.2 | WP_042458382.1 or WP_042458908.1 | -
GLCP: Glycogen phosphorylase | Glycogen + Phosphate -> D-Glucose 1-phosphate | cytosol | - | WP_042460806.1 | -
GLGC: Glucose-1-phosphate adenylyltransferase | ATP + D-Glucose 1-phosphate + H+ -> ADPglucose + Diphosphate | cytosol | 2.7.7.27 | WP_042456802.1 or WP_042460812.1 or WP_042460816.1 | -
GLCS1: Glycogen synthase (ADPGlc) | ADPglucose -> ADP + Glycogen + H+ | cytosol | 2.4.1.21 | WP_042457792.1 or WP_042460809.1 | -

Genes: WP_042454729.1, WP_042461529.1, WP_042462887.1, WP_042463623.1, WP_042463616.1, WP_042457272.1, WP_042462899.1, WP_042459610.1, WP_042456003.1, WP_042460806.1, WP_042457792.1, WP_042460809.1, WP_042456802.1, WP_042460812.1, WP_042460816.1, WP_042458382.1, WP_042458908.1, WP_042458390.1, WP_042460012.1, WP_042455998.1, WP_042456000.1, WP_042455996.1, WP_042459643.1, WP_042461133.1, WP_042455120.1, WP_042459465.1, WP_042457245.1, WP_042455505.1, WP_042459640.1, WP_042462893.1